Nicotinate and nicotinamide metabolism - Micavibrio aeruginosavorus ARL-13
KEGG pathway mai00760
Organism: Micavibrio aeruginosavorus ARL-13 (Prokaryotes > Bacteria > Bdellovibrionota > Micavibrio)
Projected from a reference pathway through KEGG orthologs, so not all of it need apply to this organism.
Class: Metabolism > Metabolism of cofactors and vitamins

Reactions:
  Nicotinate D-ribonucleotide <=> Deamino-NAD+. ATP + Nicotinate D-ribonucleotide <=> Diphosphate + Deamino-NAD+ (R03005, EC 2.7.7.18). Catalysed by nicotinate-nucleotide adenylyltransferase: MICA_1193.
  Deamino-NAD+ => NAD+. ATP + Deamino-NAD+ + Ammonia <=> AMP + Diphosphate + NAD+ (R00189, EC 6.3.1.5). Catalysed by NAD+ synthase: nadE (MICA_1571).
  Succinate semialdehyde => Succinate. Succinate semialdehyde + NAD+ + H2O <=> Succinate + NADH + H+ (R00713, EC 1.2.1.16). Catalysed by succinate-semialdehyde dehydrogenase / glutarate-semialdehyde dehydrogenase: MICA_105.
  Succinate semialdehyde => Succinate. Succinate semialdehyde + NADP+ + H2O <=> Succinate + NADPH + H+ (R00714, EC 1.2.1.16, 1.2.1.79). Catalysed by succinate-semialdehyde dehydrogenase / glutarate-semialdehyde dehydrogenase: MICA_105.
  Nicotinate D-ribonucleotide <=> Nicotinate. Nicotinate D-ribonucleotide + Diphosphate + ADP + Orthophosphate <=> Nicotinate + 5-Phospho-alpha-D-ribose 1-diphosphate + ATP + H2O + H+ (R01724, EC 6.3.4.21). Catalysed by nicotinate phosphoribosyltransferase: MICA_1570.
  Nicotinate D-ribonucleotide => Nicotinate D-ribonucleoside. Nicotinate D-ribonucleotide + H2O <=> Nicotinate D-ribonucleoside + Orthophosphate (R03346, EC 3.1.3.5). Catalysed by 5'-nucleotidase: MICA_1802.
  Nicotinate D-ribonucleoside <=> Nicotinate. Nicotinate D-ribonucleoside + Orthophosphate <=> Nicotinate + alpha-D-Ribose 1-phosphate + H+ (R02295, EC 2.4.2.1). Catalysed by purine-nucleoside phosphorylase: MICA_1914.
  Deamino-NAD+ => Nicotinate D-ribonucleotide. Deamino-NAD+ + H2O <=> AMP + Nicotinate D-ribonucleotide (R03004, EC 3.6.1.9). Catalysed by nucleoside triphosphate diphosphatase: MICA_1272.
  NAD+ => Nicotinamide D-ribonucleotide. NAD+ + H2O <=> AMP + Nicotinamide D-ribonucleotide (R00103, EC 3.6.1.9). Catalysed by nucleoside triphosphate diphosphatase: MICA_1272.
  Nicotinamide D-ribonucleotide <=> NAD+. ATP + Nicotinamide D-ribonucleotide <=> Diphosphate + NAD+ (R00137, EC 2.7.7.18). Catalysed by nicotinate-nucleotide adenylyltransferase: MICA_1193.
  NAD+ => NADP+. ATP + NAD+ <=> ADP + NADP+ (R00104, EC 2.7.1.23). Catalysed by NAD+ kinase: MICA_1854.
  NAD+ <=> NADP+. NADPH + NAD+ + H+ <=> NADP+ + NADH + H+ (R13176, EC 7.1.1.1). Catalysed by proton-translocating NAD(P)+ transhydrogenase subunit alpha: pntAA (MICA_1879), pntA (MICA_1880); proton-translocating NAD(P)+ transhydrogenase subunit beta: pntB (MICA_1882).
  Nicotinamide D-ribonucleotide => Nicotinate D-ribonucleotide. Nicotinamide D-ribonucleotide + H2O <=> Nicotinate D-ribonucleotide + Ammonia (R02322, EC 3.5.1.42). Catalysed by nicotinamide-nucleotide amidase: MICA_1287.
  Nicotinamide D-ribonucleotide => Nicotinamide-beta-riboside. Nicotinamide D-ribonucleotide + H2O <=> Nicotinamide-beta-riboside + Orthophosphate (R02323, EC 3.1.3.5). Catalysed by 5'-nucleotidase: MICA_1802.
  Nicotinamide-beta-riboside <=> Nicotinamide. Nicotinamide-beta-riboside + Orthophosphate <=> Nicotinamide + alpha-D-Ribose 1-phosphate (R02294, EC 2.4.2.1). Catalysed by purine-nucleoside phosphorylase: MICA_1914.
